Organism: Carica papaya
Source: MapMan bin assignment (PLAZA 5.0)

Genes assigned to this bin (1):
- Cpa.g.sc130.7

MapMan bin: Protein biosynthesis > organelle machinery > mitochondrial ribosome > large ribosomal subunit proteome > component mtRPL13
Identifier: 17.7.1.1.12
Parent bin: Protein biosynthesis > organelle machinery > mitochondrial ribosome > large ribosomal subunit proteome
